Pyruvate fermentation to lactate in Pseudobacteroides cellulosolvens ATCC 35603 = DSM 2933

Class: Fermentation. Proteins placed by automatic annotation (unreviewed entries).

Sub-pathway: (S)-lactate from pyruvate
Step 1 of 1: L-lactate dehydrogenase (EC 1.1.1.27). Genes: ldh (Bccel_1531, A0A0L6JKG5), ldh (Bccel_4664, A0A0L6JUR5)
  (S)-lactate + NAD(+) = pyruvate + NADH + H(+) [RHEA:23444]
